Gut microbiome atlas model msp_0778: Reactions with no subsystem (part 2 of 2)
Organism: unclassified Faecalibacterium (metagenomic species pangenome msp_0778)
417 reactions.

201. 2-Acyl-sn-glycero-3-phosphocholine acylhydrolase, EC 3.1.1.5
   H2O + 3-Lysolecithin → Carboxylic acid + H+ + Glycerophosphocholine  (cytosol)

202. (R)-10-Hydroxystearate 10-hydro-lyase, EC 4.2.1.53
   H2O + Oleate → (R)-10-Hydroxystearate  (cytosol)

203. D-O-Phosphoserine phosphohydrolase, EC 3.1.3.3
   H2O + D-O-Phosphoserine → Phosphate + H+ + D-Serine  (cytosol)

204. dTDPglucose 4-epimerase, EC 5.1.3.2
   dTDPglucose ⇌ dTDP-galactose  (cytosol)

205. 2-Acetolactate methylmutase, EC 5.4.99.3, 1.1.1.86
   2-Oxo-3-hydroxyisovalerate → ALCTT  (cytosol)

206. 3'-Ribonucleotide phosphohydrolase, EC 3.1.3.6
   H2O + 3'-Ribonucleotide → Phosphate + H+ + Ribonucleoside  (cytosol)

207. Acetyl-CoA:chloramphenicol O3-acetyltransferase, EC 2.3.1.28
   Acetyl-CoA + Chloramphenicol → CoA + Chloramphenicol 3-acetate  (cytosol)

208. Nucleoside-2',3'-cyclic-phosphate 3'-nucleotidohydrolase, EC 3.1.4.16
   H2O + 2',3'-Cyclic nucleotide → Nucleoside 3'-phosphate  (cytosol)

209. Galactosylglycerol galactohydrolase, EC 3.2.1.23
   H2O + Galactosylglycerol → Glycerol + Galactose  (cytosol)

210. N-Acetylmuramoyl-Ala amidohydrolase, EC 3.5.1.28
   H2O + N-Acetylmuramoyl-Ala ⇌ L-Alanine + N-Acetyl-D-muramoate  (cytosol)

211. N-Acetylmuramoyl-Ala amidohydrolase, EC 3.5.1.28
   H2O + N-Acetylmuramoyl-Ala ⇌ L-Alanine + N-Acetylmuramate  (cytosol)

212. 3-Phospho-D-erythronate hydro-lyase, EC 4.2.1.11
   3-Phospho-D-erythronate ⇌ H2O + Phosphoenol-4-deoxy-3-tetrulosonate  (cytosol)

213. (S)-4-Amino-5-oxopentanoate:NADP+ 5-oxidoreductase, EC 1.2.1.41
   NADP + Phosphate + L-Glutamate1-semialdehyde ⇌ NADPH + L-Glutamyl 1-phosphate  (cytosol)

214. Glycodeoxycholate amidohydrolase, EC 3.5.1.24
   H2O + Glycodeoxycholate ⇌ Glycine + Deoxycholate  (cytosol)

215. thiazole phosphate synthesis (xylulose 5-phosphate), yeast-specific
   Glycine + H+ + L-Cysteine + D-Xylulose5-phosphate + O-Acetyl-L-homoserine → 3 H2O + CO2 + NH3 + Pyruvate + Acetate + GABA + 4-Methyl-5--2-phosphoethyl-thiazole  (cytosol)

216. Taurodeoxycholate amidohydrolase, EC 3.5.1.24
   H2O + Taurodeoxycholate ⇌ Taurine + Deoxycholate  (cytosol)

217. 1-(1-Alkenyl)-sn-glycero-3-phosphocholine acylhydrolase, EC 3.1.1.5
   H2O + 1-Alkenylglycerophosphocholine → H+ + Glycerophosphocholine + Alkenate  (cytosol)

218. ATP:L-methione S-adenosyltransferase, EC 2.5.1.6
   H2O + ATP + Selenomethionine ⇌ Phosphate + PPi + Se-Adenosylselenomethionine  (cytosol)

219. dTDP-6-deoxy-L-mannose:NADP+ 4-oxidoreductase, EC 1.1.1.133
   NADPH + H+ + GDP-4-oxo-L-rhamnose → NADP + GDP-L-rhamnose  (cytosol)

220. rxn03282, EC 1.1.1.1
   NAD + 5beta-Cholestane-3alpha,7alpha,26-triol ⇌ NADH + H+ + 3alpha,7alpha-Dihydroxy-5beta-cholestan-26-al  (cytosol)

221. Selenocystathionine Lysteine-lyase (deaminating), EC 4.4.1.1
   H2O + Selenocystathionine ⇌ NH3 + 2-Oxobutyrate + Selenocysteine  (cytosol)

222. Bilirubin beta-diglucuronide glucuronosohydrolase, EC 3.2.1.31
   2 H2O + 4 H+ + Bilirubin-bisglucuronoside → 2 Glucuronate + D-Urobilinogen  (cytosol)

223. Bilirubin beta-diglucuronide glucuronosohydrolase, EC 1.-.-.-, 3.2.1.31
   2 H2O + 6 H+ + Bilirubin-bisglucuronoside + Donor ⇌ 2 Glucuronate + D-Urobilinogen + Oxidized donor  (cytosol)

224. Undecaprenyl-diphospho-N-acetylmuramoyl-(N-acetylglucosamine)-, EC 6.3.1.2
   ATP + NH3 + Undecaprenyl-diphospho-N-acetylmuramoyl--N-acetylglucosamine-L-ala-D-glu-meso-2-6-diaminopimeloyl-D-ala-D-ala → ADP + Phosphate + H+ + Undecaprenyl-diphospho-N-acetylmuramoyl-(N-acetylglucosamine)-L-alanyl-D-glutaminyl-meso-2,6-diaminopimeloyl-D-alanyl-D-alanine  (cytosol)

225. Gal-beta1->3GalNAc-beta1->4Gal-beta1->4Glc-beta1->1'Cer, EC 3.2.1.23
   H2O + GA1 → Galactose + GA2  (cytosol)

226. rxn03548, EC 1.1.1.1
   trans-3-Chloro-2-propene-1-ol → 2 H+ + 3-Chloroallyl aldehyde  (cytosol)

227. rxn03549, EC 1.1.1.1
   cis-3-Chloro-2-propene-1-ol → 2 H+ + 3-Chloroallyl aldehyde  (cytosol)

228. beta-D-Galactopyranosyl-(13)-N-acetyl-D-hexosamine:phosphate, EC 2.4.1.211
   Phosphate + H+ + Lacto-N-biose ⇌ N-Acetyl-D-glucosamine + D-Galactose 1-phosphate  (cytosol)

229. D-galactose 1-phosphatase, EC 3.1.3.10
   H2O + D-Galactose 1-phosphate → Phosphate + H+ + Galactose  (cytosol)

230. trans-hexaprenyltranstransferase, EC 2.5.1.30
   Isopentenyldiphosphate + all-trans-Hexaprenyl diphosphate → PPi + all-trans-Heptaprenyl diphosphate  (cytosol)

231. (R)-2-Hydroxyacid:NADP+ oxidoreductase, EC 1.1.1.272
   NADP + (S)-3-Sulfolactate ⇌ NADPH + H+ + 3-Sulfopyruvate  (cytosol)

232. ferreirin:NADP+ oxidoreductase, EC 1.3.1.45
   NADPH + H+ + Dehydroferreirin ⇌ NADP + Ferreirin  (cytosol)

233. L-aspartate:NAD+ oxidoreductase (deaminating), EC 1.4.1.21
   NADH + NH3 + Oxaloacetate + H+ → H2O + NAD + L-Aspartate  (cytosol)

234. L-aspartate:NADP+ oxidoreductase (deaminating), EC 1.4.1.21
   NADPH + NH3 + Oxaloacetate + H+ → H2O + NADP + L-Aspartate  (cytosol)

235. di-trans,poly-cis-decaprenyl-diphosphate:isopentenyl-diphosphate, EC 2.5.1.31
   Isopentenyldiphosphate + all trans Decaprenyl diphosphate → PPi + Bactoprenyl diphosphate  (cytosol)

236. murein polymerizing transglycosylase 2 (three linked units)
   Undecaprenyl-diphospho-N-acetylmuramoyl--N-acetylglucosamine-L-ala-D-glu-meso-2-6-diaminopimeloyl-D-ala-D-ala + two linked disacharide pentapeptide murein units (uncrosslinked, middle of chain) ⇌ Bactoprenyl diphosphate + three linked disacharide pentapeptide murein units (uncrosslinked, middle of chain)  (cytosol)

237. murein crosslinking transpeptidase 1A:(A2pm->D-ala) (periplasm)
   three linked disacharide pentapeptide murein units (uncrosslinked, middle of chain) ⇌ 2 D-Alanine + three disacharide linked murein units (pentapeptide crosslinked tetrapeptide (A2pm->D-ala) tetrapeptide corsslinked tetrapeptide (A2pm->D-ala)) (middle of chain)  (cytosol)

238. murein D,D-carboxypeptidase (murein5px4p) (periplasm), EC 3.4.16.4
   H2O + two disacharide linked murein units, pentapeptide crosslinked tetrapeptide (A2pm->D-ala) (middle of chain) ⇌ D-Alanine + two disacharide linked murein units, tetrapeptide corsslinked tetrapeptide (A2pm->D-ala) (middle of chain)  (cytosol)

239. murein D,D-carboxypeptidase (murein5px4px4p) (periplasm), EC 3.4.16.4
   H2O + three disacharide linked murein units (pentapeptide crosslinked tetrapeptide (A2pm->D-ala) tetrapeptide corsslinked tetrapeptide (A2pm->D-ala)) (middle of chain) ⇌ D-Alanine + three disacharide linked murein units (tetrapeptide crosslinked tetrapeptide (A2pm->D-ala) & tetrapeptide corsslinked tetrapeptide (A2pm->D-ala)) (middle of chain)  (cytosol)

240. murein D,D-carboxypeptidase (murein5p5p) (periplasm), EC 3.4.16.4
   H2O + two linked disacharide pentapeptide murein units (uncrosslinked, middle of chain) ⇌ D-Alanine + two linked disacharide pentapeptide and tetrapeptide murein units (uncrosslinked, middle of chain)  (cytosol)

241. murein D,D-carboxypeptidase (murein5p4p) (periplasm), EC 3.4.16.4
   H2O + two linked disacharide pentapeptide and tetrapeptide murein units (uncrosslinked, middle of chain) ⇌ D-Alanine + two linked disacharide tetrapeptide murein units (uncrosslinked, middle of chain)  (cytosol)

242. murein D,D-carboxypeptidase (murein5p3p) (periplasm), EC 3.4.16.4
   H2O + two linked disacharide pentapeptide and tripeptide murein units (uncrosslinked, middle of chain) ⇌ D-Alanine + two linked disacharide tetrapeptide and tripeptide murein units (uncrosslinked, middle of chain)  (cytosol)

243. murein L,D-carboxypeptidase (murein4p3p) (periplasm), EC 3.4.17.13
   H2O + two linked disacharide tetrapeptide and tripeptide murein units (uncrosslinked, middle of chain) ⇌ D-Alanine + two linked disacharide tripeptide murein units (uncrosslinked, middle of chain)  (cytosol)

244. murein D,D-endopeptidase (murein5px4p) (periplasm)
   H2O + two disacharide linked murein units, pentapeptide crosslinked tetrapeptide (A2pm->D-ala) (middle of chain) ⇌ two linked disacharide pentapeptide and tetrapeptide murein units (uncrosslinked, middle of chain)  (cytosol)

245. 5'-ribonucleotide phosphohydrolase, EC 3.1.3.5
   H2O + 5'-Ribonucleotide → Phosphate + H+ + Ribonucleoside  (cytosol)

246. FACOAL140(ISO), EC 6.2.1.3
   ATP + CoA + H+ + fa1 → PPi + AMP + fa1coa  (cytosol)

247. FACOAL150(anteiso), EC 6.2.1.3
   ATP + CoA + H+ + fa4 → PPi + AMP + fa4coa  (cytosol)

248. FACOAL150(ISO), EC 6.2.1.3
   ATP + CoA + H+ + fa3 → PPi + AMP + fa3coa  (cytosol)

249. FACOAL160(ISO), EC 6.2.1.3
   ATP + CoA + H+ + fa6 → PPi + AMP + fa6coa  (cytosol)

250. FACOAL170(anteiso), EC 6.2.1.3
   ATP + CoA + H+ + fa12 → PPi + AMP + fa12coa  (cytosol)

251. FACOAL170(ISO), EC 6.2.1.3
   ATP + CoA + H+ + fa11 → PPi + AMP + fa11coa  (cytosol)

252. cysteine synthase (Thiosulfate), EC 4.2.99.8, 2.5.1.47, 2.5.1.49
   H2S2O3 + O-Acetyl-L-serine + trdrd → Acetate + Sulfite + L-Cysteine + trdox  (cytosol)

253. Dinucleotide nucleotidohydrolase, EC 3.6.1.9
   H2O + Dinucleotide → 2 Mononucleotide  (cytosol)

254. Acyl phosphate phosphohydrolase, EC 3.6.1.7
   H2O + Acyl phosphate → Phosphate + Carboxylic acid + 2 H+  (cytosol)

255. 3-Acylpyruvate acylhydrolase, EC 3.7.1.5
   H2O + 3-Acylpyruvate → Pyruvate + Carboxylic acid + H+  (cytosol)

256. Secondary_alcohol:NAD+ oxidoreductase, EC 1.1.1.1
   NADH + H+ + Ketone → NAD + Secondary alcohol  (cytosol)

257. Orthophosphoric-monoester phosphohydrolase (alkaline optimum), EC 3.1.3.1, 3.1.3.2
   H2O + Phosphate monoester → Phosphate + Alcohol + H+  (cytosol)

258. L-Histidinal:NAD+ oxidoreductase, EC 1.1.1.23
   2 NADH + H+ + L-Histidine → H2O + 2 NAD + L-Histidinal  (cytosol)

259. 2-Lysophosphatidylcholine acylhydrolase, EC 3.1.1.5
   2 H2O + Lecithin → 2 Carboxylic acid + 2 H+ + Glycerophosphocholine  (cytosol)

260. (S)-2-Hydroxy-acid:oxygen 2-oxidoreductase, EC 1.1.3.15
   O2 + (S)-2-Hydroxyacid → H2O2 + 2-Oxo acid  (cytosol)

261. acyl-[acyl-carrier-protein]:NAD+ oxidoreductase, EC 1.3.1.9
   NADH + H+ + trans-2,3-Dehydroacyl-[acyl-carrier protein] → NAD + Acyl-[acyl-carrier protein]  (cytosol)

262. NADH:ubiquinone oxidoreductase, EC 1.6.5.3
   NADH + H+ + Q → NAD + QH2  (cytosol)

263. 1-Haloalkane halidohydrolase, EC 3.8.1.5
   H2O + 1-Haloalkane ⇌ H+ + 1-Alcohol + Halide  (cytosol)

264. (S)-2-haloacid halidohydrolase, EC 3.8.1.2, 3.8.1.10
   H2O + (S)-2-Haloacid ⇌ 2 H+ + Halide + (R)-2-Hydroxyacid  (cytosol)

265. Protein-tyrosine-phosphate phosphohydrolase, EC 3.1.3.48
   H2O + Protein tyrosine phosphate → Phosphate + H+ + Protein tyrosine  (cytosol)

266. Acyl-CoA:beta-D-galactoside 6-acetyltransferase, EC 2.3.1.18
   Acetyl-CoA + beta-D-Galactoside → CoA + 6-Acetyl-beta-D-galactoside  (cytosol)

267. ATP:protein-L-histidine N(pi)-phosphotransferase, EC 2.7.13.1
   ADP + H+ + Protein N-pros-phosphohistidine → ATP + Protein histidine  (cytosol)

268. rxn06285, EC 2.1.1.72
   S-Adenosyl-L-methionine + DNA adenine → S-Adenosyl-homocysteine + H+ + DNA 6-methylaminopurine  (cytosol)

269. tRNA-uridine uracilmutase, EC 5.4.99.12
   tRNA uridine → tRNA pseudouridine  (cytosol)

270. S-Adenosyl-L-methionine:unsaturated-phospholipid methyltransferase, EC 2.1.1.79
   S-Adenosyl-L-methionine + Phospholipid olefinic fatty acid → S-Adenosyl-homocysteine + H+ + Phospholipid cyclopropane fatty acid  (cytosol)

271. 5,10-Methylenetetrahydrofolate:tRNA-UpsiC, EC 2.1.1.74
   5-10-Methylenetetrahydrofolate + FADH2 + tRNA UpsiC → FAD + Tetrahydrofolate + tRNA TpsiC  (cytosol)

272. TMDSf, EC 2.1.1.45
   5-10-Methylenetetrahydrofolate + dUMP + FMNH2 ⇌ FMN + Tetrahydrofolate + dTMP  (cytosol)

273. tRNA-guanine:queuine tRNA-ribosyltransferase, EC 2.4.2.29
   Base Q + tRNA guanine → H+ + Guanine + tRNA queuine  (cytosol)

274. NADH:protein-disulfide oxidoreductase, EC 1.8.1.8
   NAD + Protein dithiol → NADH + H+ + Protein disulfide  (cytosol)

275. NADPH:protein-disulfide oxidoreductase, EC 1.8.1.8
   NADP + Protein dithiol ⇌ NADPH + H+ + Protein disulfide  (cytosol)

276. S-(2-Hydroxyacyl)glutathione hydrolase, EC 3.1.2.6
   H2O + S-(2-Hydroxyacyl)glutathione → GSH + 2-Hydroxy carboxylate  (cytosol)

277. arsenate reductase, EC 1.20.4.1
   2 GSH + 2 H+ + Arsenate ⇌ H2O + Oxidized glutathione + Arsenite  (cytosol)

278. Aminoacyl-tRNA aminoacylhydrolase, EC 3.1.1.29
   H2O + N-Substituted aminoacyl-tRNA → H+ + tRNA + N-Substituted amino acid  (cytosol)

279. 2'-Deoxyribonucleoside triphosphate:oxydized-thioredoxin, EC 1.17.4.2
   Ribonucleoside triphosphate + trdrd → H2O + 2'-Deoxyribonucleoside triphosphate + trdox  (cytosol)

280. Biotin:apo-[acetyl-CoA:carbondioxide ligase (ADP-forming)] ligase, EC 6.3.4.15
   ATP + H+ + BIOT + Apo-[acetyl-CoA carboxylase] → PPi + AMP + Holo-[acetyl-CoA carboxylase]  (cytosol)

281. D-Galactosyl-N-acetyl-D-galactosaminyl-(N-acetylneuraminyl)-D-, EC 3.2.1.23
   H2O + GM1 → Galactose + GM2  (cytosol)

282. Formate acetyltransferase-glycine, EC 1.97.1.4
   S-Adenosyl-L-methionine + Dihydroflavodoxin + [Formate C-acetyltransferase]-glycine ⇌ L-Methionine + 5'-Deoxyadenosine + Flavodoxin semiquinone + [Formate C-acetyltransferase]-glycin-2-yl radical  (cytosol)

283. Cyanoglycoside glucohydrolase, EC 3.2.1.21
   H2O + Cyanoglycoside → D-Glucose + Cyanohydrin  (cytosol)

284. rxn06889, EC 1.1.1.1
   cis-3-Chloro-2-propene-1-ol → 2 H+ + cis-3-Chloroallyl aldehyde  (cytosol)

285. Formyl-L-methionyl peptide amidohydrolase, EC 3.5.1.88
   H2O + Formyl-L-methionyl peptide ⇌ Formate + H+ + Methionyl peptide  (cytosol)

286. rxn07056, EC 3.5.1.1, 3.5.1.2, 3.5.1.3, 3.5.1.4, 3.5.1.5, 3.5.1.6, 3.5.1.12, 3.5.1.19, 3.5.1.20, 3.5.1.29, 3.5.1.30, 3.5.1.35, 3.5.1.38, 3.5.1.42, 3.5.1.43, 3.5.1.44
   H2O + Amide → NH3 + Carboxylic acid  (cytosol)

287. rxn07059, EC 3.5.3.5, 3.5.3.6, 3.5.3.9, 3.5.3.12, 3.5.3.13
   NH3 + Amide → H2O + H+ + Amidines  (cytosol)

288. 3-oxoacyl-[acyl-carrier-protein] reductase (n-C12:1), EC 1.1.1.100
   NADPH + H+ + 3-oxo-cis-dodec-5-enoyl-[acyl-carrier protein] → NADP + (R)-3-hydroxy-cis-dodec-5-enoyl-[acyl-carrier protein]  (cytosol)

289. 3-oxoacyl-[acyl-carrier-protein] reductase (n-C14:1), EC 1.1.1.100
   NADPH + H+ + 3-oxo-cis-myristol-7-eoyl-[acyl-carrier protein] → NADP + (R)-3-hydroxy-cis-myristol-7-eoyl-[acyl-carrier protein]  (cytosol)

290. 3-oxoacyl-[acyl-carrier-protein] reductase (n-C16:1), EC 1.1.1.100
   NADPH + H+ + 3-oxo-cis-palm-9-eoyl-[acyl-carrier protein] → NADP + (R)-3-hydroxy-cis-palm-9-eoyl-[acyl-carrier protein]  (cytosol)

291. 3-oxoacyl-[acyl-carrier-protein] reductase (n-C18:0), EC 1.1.1.100
   NADPH + H+ + 3-Oxooctadecanoyl-[acyl-carrier protein] → NADP + R-3-Hydroxyoctadecanoyl-acyl-carrierprotein-  (cytosol)

292. 3-oxoacyl-[acyl-carrier-protein] reductase (n-C18:1), EC 1.1.1.100
   NADPH + H+ + 3-oxo-cis-vacc-11-enoyl-[acyl-carrier protein] → NADP + (R)-3-hydroxy-cis-vacc-11-enoyl-[acyl-carrier protein]  (cytosol)

293. 3-oxoacyl-[acyl-carrier-protein] reductase (n-C4:0), EC 1.1.1.100
   NADPH + H+ + Acetoacetyl-ACP → NADP + (R)-3-Hydroxyacyl-[acyl-carrier protein]  (cytosol)

294. Arbutin 6-phosphate glucohydrolase, EC 3.2.1.86
   H2O + Arbutin-6P → D-glucose-6-phosphate + Quinol  (cytosol)

295. 4-amino-2-methyl-5-phosphomethylpyrimidine synthetase
   H2O + NAD + AIR → NADH + 2 Formate + 4 H+ + 4-Amino-5-phosphomethyl-2-methylpyrimidine  (cytosol)

296. cyclopropane fatty acid synthase (Phosphatidylethanolamine, n-C16:0), EC 2.1.1.79
   2 S-Adenosyl-L-methionine + phosphatidylethanolamine dihexadec-9enoyl → 2 S-Adenosyl-homocysteine + 3 H+ + cyclopropane phosphatidylethanolamine dihexadec-9,10-cyclo-anoyl  (cytosol)

297. cyclopropane fatty acid synthase (Phosphatidylethanolamine, n-C18:0), EC 2.1.1.79
   2 S-Adenosyl-L-methionine + phosphatidylethanolamine dioctadec-11-enoyl → 2 S-Adenosyl-homocysteine + 3 H+ + cyclopropane phosphatidylethanolamine dioctadec-11,12-cyclo-anoyl  (cytosol)

298. enoyl-[acyl-carrier-protein] reductase (NADH) (n-C12:1), EC 1.3.1.9
   NADH + H+ + trans-3-cis-5-dodecenoyl-[acyl-carrier protein] → NAD + cis-dodec-5-enoyl-[acyl-carrier protein]  (cytosol)

299. enoyl-[acyl-carrier-protein] reductase (NADH) (n-C14:1), EC 1.3.1.9
   NADH + H+ + trans-3-cis-7-myristoleoyl-[acyl-carrier protein] → NAD + Tetradecenoyl-ACP  (cytosol)

300. enoyl-[acyl-carrier-protein] reductase (NADH) (n-C16:1), EC 1.3.1.9
   NADH + H+ + trans-3-cis-9-palmitoleoyl-[acyl-carrier protein] → NAD + Hexadecenoyl-ACP  (cytosol)

301. enoyl-[acyl-carrier-protein] reductase (NADH) (n-C18:0), EC 1.3.1.9
   NADH + H+ + trans-octadec-2-enoyl-[acyl-carrier protein] → NAD + Octadecanoyl-ACP  (cytosol)

302. enoyl-[acyl-carrier-protein] reductase (NADH) (n-C18:1), EC 1.3.1.9
   NADH + H+ + trans-3-cis-11-vacceoyl-[acyl-carrier protein] → NAD + Octadecenoyl-ACP  (cytosol)

303. fatty-acid-CoA ligase (decanoate transport via vectoral Co-A coupling), EC 6.2.1.3
   ATP + CoA + H+ + Decanoate → PPi + AMP + Decanoyl-CoA  (cytosol)

304. fatty-acid-CoA ligase (hexanoate transport via vectoral Co-A coupling), EC 6.2.1.3
   ATP + CoA + H+ + Hexanoate → PPi + AMP + Hexanoyl-CoA  (cytosol)

305. fatty-acid-CoA ligase (octanoate transport via vectoral Co-A coupling), EC 6.2.1.3
   ATP + CoA + H+ + octanoate → PPi + AMP + Octanoyl-CoA  (cytosol)

306. Glycerophosphodiester phosphodiesterase (Glycerophosphoserine), EC 3.1.4.46
   H2O + Glycerophosphoserine → L-Serine + Glycerol-3-phosphate  (cytosol)

307. Phosphatidylserine syntase (Ecoli), EC 2.7.8.8
   L-Serine + CDP-diacylglycerol → CMP + phosphatidylserine (Ecoli)  (cytosol)

308. Lysophospholipase L1 (2-acylglycerophosphoethanolamine, n-C12:0) (periplasm), EC 3.1.1.5
   H2O + 1-Acyl-sn-glycero-3-phosphoethanolamine dodecanoyl → H+ + Glycerophosphoethanolamine + ddca  (cytosol)

309. Lysophospholipase L1 (2-acylglycerophosphoethanolamine, n-C14:0) (periplasm), EC 3.1.1.5
   H2O + 1-Acyl-sn-glycero-3-phosphoethanolamine tetradecanoyl → H+ + Glycerophosphoethanolamine + Myristic acid  (cytosol)

310. Lysophospholipase L1 (2-acylglycerophosphoethanolamine, n-C14:1) (periplasm), EC 3.1.1.5
   H2O + 1-Acyl-sn-glycero-3-phosphoethanolamine tetradec-7-enoyl → H+ + Glycerophosphoethanolamine + tetradecenoate  (cytosol)

311. Lysophospholipase L1 (2-acylglycerophosphoethanolamine, n-C16:0) (periplasm), EC 3.1.1.5
   H2O + 1-Acyl-sn-glycero-3-phosphoethanolamine hexadecanoyl → H+ + Palmitate + Glycerophosphoethanolamine  (cytosol)

312. Lysophospholipase L1 (2-acylglycerophosphoethanolamine, n-C16:1) (periplasm), EC 3.1.1.5
   H2O + 1-Acyl-sn-glycero-3-phosphoethanolamine hexadec-9-enoyl → H+ + Glycerophosphoethanolamine + hexadecenoate  (cytosol)

313. Lysophospholipase L1 (2-acylglycerophosphoethanolamine, n-C18:0) (periplasm), EC 3.1.1.5
   H2O + H+ + L-2-Lysophosphatidylethanolamine → Glycerophosphoethanolamine + ocdca  (cytosol)

314. Lysophospholipase L1 (2-acylglycerophosphoethanolamine, n-C18:1) (periplasm), EC 3.1.1.5
   H2O + L-2-Lysophosphatidylethanolamine → H+ + Glycerophosphoethanolamine + octadecenoate  (cytosol)

315. Lysophospholipase L1 (2-acylglycerophosphoglycerol, n-C12:0) (periplasm), EC 3.1.1.5
   H2O + 1-Acyl-sn-glycero-3-phosphoglycerol dodecanoyl → H+ + ddca + Glycerophosphoglycerol  (cytosol)

316. Glycerophosphodiester phosphodiesterase (Glycerophosphoglycerol), EC 3.1.4.46
   H2O + Glycerophosphoglycerol → Glycerol-3-phosphate + Glycerol  (cytosol)

317. Lysophospholipase L1 (2-acylglycerophosphoglycerol, n-C14:0) (periplasm), EC 3.1.1.5
   H2O + 1-Acyl-sn-glycero-3-phosphoglycerol tetradecanoyl → H+ + Glycerophosphoglycerol + Myristic acid  (cytosol)

318. Lysophospholipase L1 (2-acylglycerophosphoglycerol, n-C14:1) (periplasm), EC 3.1.1.5
   H2O + 1-Acyl-sn-glycero-3-phosphoglycerol tetradec-7-enoyl → H+ + Glycerophosphoglycerol + tetradecenoate  (cytosol)

319. Lysophospholipase L1 (2-acylglycerophosphoglycerol, n-C16:0) (periplasm), EC 3.1.1.5
   H2O + 1-Acyl-sn-glycero-3-phosphoglycerol hexadecanoyl → H+ + Palmitate + Glycerophosphoglycerol  (cytosol)

320. Lysophospholipase L1 (2-acylglycerophosphoglycerol, n-C16:1) (periplasm), EC 3.1.1.5
   H2O + 1-Acyl-sn-glycero-3-phosphoglycerol hexadec-9-enoyl → H+ + Glycerophosphoglycerol + hexadecenoate  (cytosol)

321. Lysophospholipase L1 (2-acylglycerophosphoglycerol, n-C18:0) (periplasm), EC 3.1.1.5
   H2O + 1-Acyl-sn-glycero-3-phosphoglycerol octadecanoyl → H+ + ocdca + Glycerophosphoglycerol  (cytosol)

322. Lysophospholipase L1 (2-acylglycerophosphoglycerol, n-C18:1) (periplasm), EC 3.1.1.5
   H2O + 1-Acyl-sn-glycero-3-phosphoglycerol octadec-11-enoyl → H+ + Glycerophosphoglycerol + octadecenoate  (cytosol)

323. Lysophospholipase L2 (2-acylglycerophosphotidate, n-C12:0), EC 3.1.1.5
   H2O + 2-dodecanoyl-sn-glycerol 3-phosphate → H+ + Glycerol-3-phosphate + ddca  (cytosol)

324. Lysophospholipase L2 (2-acylglycerophosphotidate, n-C14:0), EC 3.1.1.5
   H2O + 2-tetradecanoyl-sn-glycerol 3-phosphate → H+ + Glycerol-3-phosphate + Myristic acid  (cytosol)

325. Lysophospholipase L2 (2-acylglycerophosphotidate, n-C14:1), EC 3.1.1.5
   H2O + 2-tetradec-7-enoyl-sn-glycerol 3-phosphate → H+ + Glycerol-3-phosphate + tetradecenoate  (cytosol)

326. Lysophospholipase L2 (2-acylglycerophosphotidate, n-C16:0), EC 3.1.1.5
   H2O + 2-hexadecanoyl-sn-glycerol 3-phosphate → H+ + Glycerol-3-phosphate + Palmitate  (cytosol)

327. Lysophospholipase L2 (2-acylglycerophosphotidate, n-C16:1), EC 3.1.1.5
   H2O + 2-hexadec-9-enoyl-sn-glycerol 3-phosphate → H+ + Glycerol-3-phosphate + hexadecenoate  (cytosol)

328. Lysophospholipase L2 (2-acylglycerophosphotidate, n-C18:0), EC 3.1.1.5
   H2O + 2-octadecanoyl-sn-glycerol 3-phosphate → H+ + Glycerol-3-phosphate + ocdca  (cytosol)

329. Lysophospholipase L2 (2-acylglycerophosphotidate, n-C18:1), EC 3.1.1.5
   H2O + 2-octadec-11-enoyl-sn-glycerol 3-phosphate → H+ + Glycerol-3-phosphate + octadecenoate  (cytosol)

330. Lysophospholipase L2 (2-acylglycerophosphoethanolamine, n-C12:0), EC 3.1.1.5
   H2O + 2-Acyl-sn-glycero-3-phosphoethanolamine dodecanoyl → H+ + Glycerophosphoethanolamine + ddca  (cytosol)

331. Lysophospholipase L2 (2-acylglycerophosphoethanolamine, n-C14:0), EC 3.1.1.5
   H2O + 2-Acyl-sn-glycero-3-phosphoethanolamine tetradecanoyl → H+ + Glycerophosphoethanolamine + Myristic acid  (cytosol)

332. Lysophospholipase L2 (2-acylglycerophosphoethanolamine, n-C14:1), EC 3.1.1.5
   H2O + 2-Acyl-sn-glycero-3-phosphoethanolamine tetradec-7-enoyl → H+ + Glycerophosphoethanolamine + tetradecenoate  (cytosol)

333. Lysophospholipase L2 (2-acylglycerophosphoethanolamine, n-C16:0), EC 3.1.1.5
   H2O + 2-Acyl-sn-glycero-3-phosphoethanolamine (n-C16:0) → H+ + Palmitate + Glycerophosphoethanolamine  (cytosol)

334. Lysophospholipase L2 (2-acylglycerophosphoethanolamine, n-C16:1), EC 3.1.1.5
   H2O + 2-Acyl-sn-glycero-3-phosphoethanolamine hexadec-9-enoyl → H+ + Glycerophosphoethanolamine + hexadecenoate  (cytosol)

335. Lysophospholipase L2 (2-acylglycerophosphoethanolamine, n-C18:0), EC 3.1.1.5
   H2O + 2-Acyl-sn-glycero-3-phosphoethanolamine (n-C18:0) → H+ + Glycerophosphoethanolamine + ocdca  (cytosol)

336. Lysophospholipase L2 (2-acylglycerophosphoethanolamine, n-C18:1), EC 3.1.1.5
   H2O + 2-Acyl-sn-glycero-3-phosphoethanolamine octadec-11-enoyl → H+ + Glycerophosphoethanolamine + octadecenoate  (cytosol)

337. Lysophospholipase L2 (2-acylglycerophosphoglycerol, n-C12:0), EC 3.1.1.5
   H2O + 2-Acyl-sn-glycero-3-phosphoglycerol dodecanoyl → H+ + ddca + Glycerophosphoglycerol  (cytosol)

338. Lysophospholipase L2 (2-acylglycerophosphoglycerol, n-C14:0), EC 3.1.1.5
   H2O + 2-Acyl-sn-glycero-3-phosphoglycerol tetradecanoyl → H+ + Glycerophosphoglycerol + Myristic acid  (cytosol)

339. Lysophospholipase L2 (2-acylglycerophosphoglycerol, n-C14:1), EC 3.1.1.5
   H2O + 2-Acyl-sn-glycero-3-phosphoglycerol tetradec-7-enoyl → H+ + Glycerophosphoglycerol + tetradecenoate  (cytosol)

340. Lysophospholipase L2 (2-acylglycerophosphoglycerol, n-C16:0), EC 3.1.1.5
   H2O + 2-Acyl-sn-glycero-3-phosphoglycerol hexadecanoyl → H+ + Palmitate + Glycerophosphoglycerol  (cytosol)

341. Lysophospholipase L2 (2-acylglycerophosphoglycerol, n-C16:1), EC 3.1.1.5
   H2O + 2-Acyl-sn-glycero-3-phosphoglycerol hexadec-9-enoyl → H+ + Glycerophosphoglycerol + hexadecenoate  (cytosol)

342. Lysophospholipase L2 (2-acylglycerophosphoglycerol, n-C18:0), EC 3.1.1.5
   H2O + 2-Acyl-sn-glycero-3-phosphoglycerol octadecanoyl → H+ + ocdca + Glycerophosphoglycerol  (cytosol)

343. Lysophospholipase L2 (2-acylglycerophosphoglycerol, n-C18:1), EC 3.1.1.5
   H2O + 2-Acyl-sn-glycero-3-phosphoglycerol octadec-11-enoyl → H+ + Glycerophosphoglycerol + octadecenoate  (cytosol)

344. murein L,D-carboxypeptidase (murein5px4p) (periplasm), EC 3.4.17.13
   H2O + two disacharide linked murein units, pentapeptide crosslinked tetrapeptide (A2pm->D-ala) (middle of chain) ⇌ Ala-Ala + two disacharide linked murein units, tripeptide crosslinked tetrapeptide (A2pm->D-ala) (middle of chain)  (cytosol)

345. murein L,D-carboxypeptidase (murein5p5p) (periplasm), EC 3.4.17.13
   H2O + two linked disacharide pentapeptide murein units (uncrosslinked, middle of chain) ⇌ Ala-Ala + two linked disacharide pentapeptide and tripeptide murein units (uncrosslinked, middle of chain)  (cytosol)

346. 5'-nucleotidase (dIMP), EC 3.1.3.5
   H2O + dIMP → Phosphate + H+ + Deoxyinosine  (cytosol)

347. Nucleoside triphosphate tripolyhydrolase, EC 3.1.5.1
   H2O + GTP → H+ + Guanosine + Triphosphate  (cytosol)

348. polyphosphate kinase, EC 2.7.4.1
   ATP + Phosphate + H+ ⇌ ADP + PPi  (cytosol)

349. UDP-N-acetyl-D-glucosamine pyrophosphohydrolase (periplasm), EC 3.6.1.45
   H2O + UDP-N-acetylglucosamine → UMP + N-Acetyl-D-glucosamine1-phosphate  (cytosol)

350. N-acetyl-D-glucosamine 1-phosphatase (periplasm), EC 3.1.3.10
   H2O + N-Acetyl-D-glucosamine1-phosphate → Phosphate + H+ + N-Acetyl-D-glucosamine  (cytosol)

351. UDPgalactose pyrophosphohydrolase, EC 3.6.1.45
   H2O + UDP-galactose → UMP + D-Galactose 1-phosphate  (cytosol)

352. UDP-D-glucuronate pyrophosphohydrolase (periplasm), EC 3.6.1.45
   H2O + UDPglucuronate → UMP + D-Glucuronate 1-phosphate  (cytosol)

353. 1,4-alpha-glucan branching enzyme, EC 2.4.1.18
   Amylose ⇌ Glycogen  (cytosol)

354. cpd00155 phosphorylase, EC 2.4.1.1
   Phosphate + H+ + Glycogen ⇌ Glucose-1-phosphate + glycogen(n-1)  (cytosol)

355. glycogen phosphorylase, EC 2.4.1.1
   Phosphate + H+ + branching glycogen ⇌ Glucose-1-phosphate + glycogen(n-1)branch  (cytosol)

356. glycogen synthase (ADPGlc), EC 2.4.1.21
   ADPglucose + glycogen(n-1) ⇌ ADP + Glycogen  (cytosol)

357. 1,4-alpha-glucan branching enzyme (glycogen -> bglycogen), EC 2.4.1.18
   Glycogen ⇌ branching glycogen  (cytosol)

358. glutamate-5-semialdehyde dehydrogenase, EC 1.2.1.41
   NADH + L-Glutamyl 5-phosphate ⇌ NAD + Phosphate + L-Glutamate5-semialdehyde  (cytosol)

359. fatty-acid--CoA ligase (n-C26:0), peroxisomal, EC 6.2.1.3
   ATP + CoA + H+ + hexacosanoate → PPi + AMP + Hexacosanoyl-CoA  (cytosol)

360. fatty-acid--CoA ligase (n-C24:0), peroxisomal, EC 6.2.1.3
   ATP + CoA + H+ + tetracosanoate → PPi + AMP + Lignoceroyl-CoA  (cytosol)

361. fatty-acid--CoA ligase (octadecynoate), EC 6.2.1.3
   ATP + CoA + H+ + octadecynoate → PPi + AMP + Octadecynoyl-CoA  (cytosol)

362. mevalonate kinase (gtp), EC 2.7.1.36
   GTP + Mevalonic acid → GDP + 5-phosphomevalonate  (cytosol)

363. dihydroxy-acid dehydratase (2,3-dihydroxy-3-methylpentanoate), EC 4.2.1.9
   2,3-Dihydroxy-3-methylvalerate → H2O + (R)-2-Oxo-3-methylpentanoate  (cytosol)

364. alpha-amylase, EC 3.2.1.1
   Starch ⇌ Dextrin  (cytosol)

365. Salicin 6-phosphate glucohydrolase, EC 3.2.1.86
   H2O + Salicin-6P → D-glucose-6-phosphate + Saligenin  (cytosol)

366. xylan 1,4-beta-xylosidase, EC 3.2.1.37
   H2O + 1,4-beta-D-Xylan ⇌ Xylose  (cytosol)

367. fatty-acid--CoA ligase (Iso-C16:1), EC 6.2.1.3
   ATP + CoA + Fatty acid (Iso-C16:1) → PPi + AMP + Iso-C16:1 CoA  (cytosol)

368. fatty-acid--CoA ligase (anteiso-C17:1), EC 6.2.1.3
   ATP + CoA + Fatty acid (Anteiso-C17:1) → PPi + AMP + Anteiso-C17:1 CoA  (cytosol)

369. fatty-acid--CoA ligase (Iso-C17:1), EC 6.2.1.3
   ATP + CoA + Fatty acid (Iso-C17:1) → PPi + AMP + Iso-C17:1 CoA  (cytosol)

370. dCMP deaminase (CMP), EC 3.5.4.12
   H2O + CMP + H+ → NH3 + UMP  (cytosol)

371. NAD kinase (GTP), EC 2.7.1.23
   NAD + GTP → NADP + GDP  (cytosol)

372. NAD kinase (dGTP), EC 2.7.1.23
   NAD + dGTP → NADP + dGDP  (cytosol)

373. NAD kinase (dTTP), EC 2.7.1.23
   NAD + TTP → NADP + dTDP  (cytosol)

374. cob(I)alamin adenosyltransferase, EC 2.5.1.17
   H2O + ATP + Cbl ⇌ Phosphate + PPi + Calomide  (cytosol)

375. Phosphatidylglycerol phosphate phosphatase (Ecoli), EC 3.1.3.27
   H2O + Phosphatidylglycerophosphate → Phosphate + H+ + Phospatidylglycerol (Ecoli)  (cytosol)

376. CDP-glycerol:poly(glycerophosphate) glycerophosphotransferase, EC 2.7.8.12
   45 CDPglycerol + N-Acetyl-beta-D-mannosaminyl-1,4-N-acetyl-D- glucosaminyldiphosphoundecaprenol → 45 CMP + Prenol-45n teichoic acid  (cytosol)

377. palmitoyl-lipoteichoic acid synthesis (n=24), linked, unsubstituted, EC 2.7.8.12
   24 CDPglycerol + Diglucosyl-1,2 dipalmitoylglycerol → 24 CMP + Palmitoyllipoteichoic acid (n=24), linked, unsubstituted  (cytosol)

378. myristoyl-lipoteichoic acid synthesis (n=24), linked, unsubstituted, EC 2.7.8.12
   24 CDPglycerol + Diglucosyl-1,2 dimyristoylglycerol → 24 CMP + Myristoyllipoteichoic acid (n=24), linked, unsubstituted  (cytosol)

379. stearoyl-lipoteichoic acid synthesis (n=24), linked, unsubstituted, EC 2.7.8.12
   24 CDPglycerol + Diglucosyl-1,2 distearoylglycerol → 24 CMP + Stearoyllipoteichoic acid (n=24), linked, unsubstituted  (cytosol)

380. isoheptadecanoyl-lipoteichoic acid synthesis (n=24), linked, unsubstituted, EC 2.7.8.12
   24 CDPglycerol + Diglucosyl-1,2 diisoheptadecanoylglycerol → 24 CMP + Isoheptadecanoyllipoteichoic acid (n=24), linked, unsubstituted  (cytosol)

381. anteisoheptadecanoyl-lipoteichoic acid synthesis (n=24), linked, unsubstituted, EC 2.7.8.12
   24 CDPglycerol + Diglucosyl-1,2 dianteisoheptadecanoylglycerol → 24 CMP + Anteisoheptadecanoyllipoteichoic acid (n=24), linked, unsubstituted  (cytosol)

382. isotetradecanoyl-lipoteichoic acid synthesis (n=24), linked, unsubstituted, EC 2.7.8.12
   24 CDPglycerol + Diglucosyl-1,2 diisotetradecanoylglycerol → 24 CMP + Isotetradecanoyllipoteichoic acid (n=24), linked, unsubstituted  (cytosol)

383. isopentadecanoyl-lipoteichoic acid synthesis (n=24), linked, unsubstituted, EC 2.7.8.12
   24 CDPglycerol + Diglucosyl-1,2 diisopentadecanoylglycerol → 24 CMP + Isopentadecanoyllipoteichoic acid (n=24), linked, unsubstituted  (cytosol)

384. anteisopentadecanoyl-lipoteichoic acid synthesis (n=24), linked, unsubstituted, EC 2.7.8.12
   24 CDPglycerol + Diglucosyl-1,2 dianteisopentadecanoylglycerol → 24 CMP + Anteisopentadecanoyllipoteichoic acid (n=24), linked, unsubstituted  (cytosol)

385. isohexadecanoyl-lipoteichoic acid synthesis (n=24), linked, unsubstituted, EC 2.7.8.12
   24 CDPglycerol + Diglucosyl-1,2 diisohexadecanoylglycerol → 24 CMP + Isohexadecanoyllipoteichoic acid (n=24), linked, unsubstituted  (cytosol)

386. fatty-acid--CoA ligase (Iso-C14:0), EC 6.2.1.3
   ATP + CoA + H+ + fa1 → PPi + AMP + Iso-C14:0 CoA  (cytosol)

387. fatty-acid--CoA ligase (anteiso-C15:0), EC 6.2.1.3
   ATP + CoA + H+ + fa4 → PPi + AMP + Anteiso-C15:0 CoA  (cytosol)

388. fatty-acid--CoA ligase (Iso-C15:0), EC 6.2.1.3
   ATP + CoA + H+ + fa3 → PPi + AMP + Iso-C15:0 CoA  (cytosol)

389. fatty-acid--CoA ligase (Iso-C16:0), EC 6.2.1.3
   ATP + CoA + H+ + fa6 → PPi + AMP + Iso-C16:0 CoA  (cytosol)

390. fatty-acid--CoA ligase (anteiso-C17:0), EC 6.2.1.3
   ATP + CoA + H+ + fa12 → PPi + AMP + Anteiso-C17:0 CoA  (cytosol)

391. fatty-acid--CoA ligase (Iso-C17:0), EC 6.2.1.3
   ATP + CoA + H+ + fa11 → PPi + AMP + Iso-C17:0 CoA  (cytosol)

392. Ferrochelatase
   Protoporphyrin + Iron(II) mycobactin T ⇌ Heme + 2 H+ + mycobactin T  (cytosol)

393. ferrochelatase
   Fe2+ + Protoporphyrin ⇌ Heme + 2 H+  (cytosol)

394. Mycobactin Fe transfer
   Iron(II) mycobactin T ⇌ Fe2+ + mycobactin T  (cytosol)

395. S-Adenosyl-L-methionine:tRNA (guanine-N1-)-methyltransferase, EC 2.1.1.31
   S-Adenosyl-L-methionine + tRNA guanine → S-Adenosyl-homocysteine + H+ + tRNA containing N1-methylguanine  (cytosol)

396. S-Adenosyl-L-methionine:tRNA (guanine-N7-)-methyltransferase, EC 2.1.1.33
   S-Adenosyl-L-methionine + tRNA guanine → S-Adenosyl-homocysteine + tRNA containing N7-methylguanine  (cytosol)

397. rxn11599, EC 3.5.2.6
   H2O + Penicillin G → H+ + Benzylpenicilloic acid  (cytosol)

398. 4-(phosphonooxy)threonine:NAD oxidoreductase, EC 1.1.1.262
   NAD + 4-(Phosphonooxy)-threonine ⇌ NADH + CO2 + 3-Amino-2-oxopropyl phosphate  (cytosol)

399. 3-Hydroxybutyryl-CoA-hydratase
   H2O + Crotonyl-CoA ⇌ 3-Hydroxybutyryl-CoA  (cytosol)

400. 3-Hydroxybutyryl-CoA-reductase
   NAD + 3-Hydroxybutyryl-CoA ⇌ NADH + H+ + Acetoacetyl-CoA  (cytosol)

401. proline oxidase, EC 1.5.1.2
   L-Proline + Ubiquinone-8 → H+ + 1-Pyrroline-5-carboxylate + Ubiquinol-8  (cytosol)

402. Spermidine dehydrogenase
   4-Aminobutanal + 1,3-Propanediamine + FADH2 → H2O + FAD + Spermidine  (cytosol)

403. Peptidoglycan subunit synthesis
   2 Undecaprenyl-diphospho-N-acetylmuramoyl--N-acetylglucosamine-L-ala-D-glu-meso-2-6-diaminopimeloyl-D-ala-D-ala → 2 H+ + 2 Bactoprenyl diphosphate + two linked disacharide pentapeptide murein units (uncrosslinked, middle of chain)  (cytosol)

404. ATP:N-acetyl-D-hexosamine 1-phosphotransferase, EC 2.7.1.162
   ATP + N-Acetyl-D-hexosamine ⇌ ADP + N-Acetyl-alpha-D-hexosamine 1-phosphate  (cytosol)

405. [enzyme]-S-sulfanylcysteine:tRNA-uridine sulfurtransferase(ATP-hydrolysing), EC 2.8.1.4
   ATP + tRNA uridine + C15812 ⇌ PPi + AMP + C15811 + tRNA containing s2U  (cytosol)

406. acetyl-CoA:phosphinothricin N-acetyltransferase, EC 2.3.1.183
   Acetyl-CoA + Phosphinothricin ⇌ CoA + N-Acetylphinothricin  (cytosol)

407. 10-Formyltetrahydrofolate:L-glutamate ligase (ADP-forming), EC 6.3.2.12, 6.3.2.17
   ATP + L-Glutamate + 10-Formyltetrahydrofolate → ADP + Phosphate + H+ + 10-Formyl-THF-L-glutamate  (cytosol)

408. 10-Formyltetrahydrofolyl L-glutamate:L-glutamate gamma-ligase, EC 6.3.2.17
   ATP + L-Glutamate + 10-Formyl-THF-L-glutamate → ADP + Phosphate + H+ + 10-Formyl-THF-polyglutamate  (cytosol)

409. 4-Hydroxy-L-glutamate:2-oxoglutarate aminotransferase, EC 2.6.1.23, 2.6.1.1
   2-Oxoglutarate + 4-Hydroxy-L-glutamate ⇌ L-Glutamate + 4-Hydroxy-2-oxoglutarate  (cytosol)

410. L-Glutamate:ferredoxin oxidoreductase (transaminating), EC 1.4.7.1
   2 L-Glutamate + Oxidizedferredoxin ⇌ 2-Oxoglutarate + L-Glutamine + 2 H+ + Reducedferredoxin  (cytosol)

411. Oxalosuccinate:NADP+ oxidoreductase (decarboxylating), EC 1.1.1.42
   NADPH + CO2 + 2-Oxoglutarate → NADP + 2 H+ + Oxalosuccinate  (cytosol)

412. 2-oxoglutarate synthase (rev), EC 1.2.7.3
   CO2 + H+ + Succinyl-CoA + Reducedferredoxin ⇌ CoA + 2-Oxoglutarate + Oxidizedferredoxin  (cytosol)

413. rxn11732, EC 1.1.1.95
   NADH + 2-Oxoglutarate + H+ → NAD + 2-Hydroxyglutarate  (cytosol)

414. D-Lysine:2-oxoglutarate aminotransferase, EC 2.6.1.21
   2-Oxoglutarate + D-Lysine ⇌ L-Glutamate + 2-Oxo-6-aminocaproate  (cytosol)

415. Reduced ferredoxin:H+ oxidoreductase, EC 1.12.7.2
   2 Oxidizedferredoxin + H2 → 2 H+ + 2 Reducedferredoxin  (cytosol)

416. biotin-carboxyl-carrier-protein:carbon-dioxide ligase (ADP-forming), EC 6.3.4.14
   ATP + H2CO3 + Holo-[carboxylase] ⇌ ADP + Phosphate + H+ + Carboxybiotin-carboxyl-carrier protein  (cytosol)

417. Acetyl-CoA:carbon-dioxide ligase (ADP-forming), EC 6.4.1.2
   Acetyl-CoA + Carboxybiotin-carboxyl-carrier protein → Malonyl-CoA + Holo-[carboxylase]  (cytosol)